Cell wall organisation > hemicellulose > xyloglucan > biosynthesis > galactosyltransferase (XLT2)
Lupinus albus, MapMan bin assignment (PLAZA 5.0)

Identifier: 21.2.1.1.6
Parent bin: Cell wall organisation > hemicellulose > xyloglucan > biosynthesis

Genes assigned to this bin (1):
- Lalb_Chr02g0140781
